Histidine metabolism in Prevotella oryzae DSM 17970
Subsystem of EMBL GEMs Prevotella oryzae DSM 17970, a genome-scale metabolic model of Prevotella oryzae DSM 17970. It holds 10 reactions and 8 genes.
The model file names no subsystems; reactions are grouped by the subsystem or pathway that their identifiers have in BiGG, VMH, KEGG or MetaCyc, so a group may be only a fragment of its pathway.

reaction | equation | compartment | EC | gene rule | PMID
PRPPS: Phosphoribosylpyrophosphate synthetase | ATP + Alpha-D-Ribose 5-phosphate ⇌ AMP + H+ + 5-Phospho-alpha-D-ribose 1-diphosphate | cytosol | 2.7.6.1 | WP_036876818.1 | -
ATPPRT: ATP phosphoribosyltransferase | ATP + 5-Phospho-alpha-D-ribose 1-diphosphate → Diphosphate + 1-(5-Phosphoribosyl)-ATP | cytosol | 2.4.2.17 | WP_036877252.1 | -
PRATPP: Phosphoribosyl-ATP pyrophosphatase | H2O + 1-(5-Phosphoribosyl)-ATP → H+ + Diphosphate + 1-(5-Phosphoribosyl)-AMP | cytosol | 3.6.1.31 | WP_036877330.1 | -
PRAMPC: Phosphoribosyl-AMP cyclohydrolase | H2O + 1-(5-Phosphoribosyl)-AMP → 1-(5-Phosphoribosyl)-5-[(5-phosphoribosylamino)methylideneamino]imidazole-4-carboxamide | cytosol | 3.5.4.19 | WP_036877330.1 | -
PRMICI: 1-(5-phosphoribosyl)-5-[(5-phosphoribosylamino)methylideneamino)imidazole-4-carboxamide isomerase | 1-(5-Phosphoribosyl)-5-[(5-phosphoribosylamino)methylideneamino]imidazole-4-carboxamide ⇌ 5-[(5-phospho-1-deoxyribulos-1-ylamino)methylideneamino]-1-(5-phosphoribosyl)imidazole-4-carboxamide | cytosol | 5.3.1.16 | WP_036880682.1 | -
IG3PS: Imidazole-glycerol-3-phosphate synthase | L-Glutamine + 5-[(5-phospho-1-deoxyribulos-1-ylamino)methylideneamino]-1-(5-phosphoribosyl)imidazole-4-carboxamide → 5-Amino-1-(5-Phospho-D-ribosyl)imidazole-4-carboxamide + D-erythro-1-(Imidazol-4-yl)glycerol 3-phosphate + L-Glutamate + H+ | cytosol | 4.1.3.- | WP_036877327.1 | -
IGPDH: Imidazoleglycerol-phosphate dehydratase | D-erythro-1-(Imidazol-4-yl)glycerol 3-phosphate → H2O + 3-(Imidazol-4-yl)-2-oxopropyl phosphate | cytosol | 4.2.1.19 | WP_036877110.1 | -
HSTPT: Histidinol-phosphate transaminase | L-Glutamate + 3-(Imidazol-4-yl)-2-oxopropyl phosphate → 2-Oxoglutarate + L-Histidinol phosphate | cytosol | 2.6.1.9 | WP_036877247.1 | -
HISTP: Histidinol-phosphatase | H2O + L-Histidinol phosphate → L-Histidinol + Phosphate | cytosol | 3.1.3.15 | WP_036877110.1 | -
HISTD: Histidinol dehydrogenase | H2O + L-Histidinol + 2 NAD+ → 3 H+ + L-Histidine + 2 NADH | cytosol | 1.1.1.23 | WP_036877249.1 | -